Organism: Chenopodium quinoa
Source: MapMan bin assignment (PLAZA 5.0)

Genes assigned to this bin (10):
LOC110705511, AUR62014506, AUR62032380, AUR62041992, LOC110697679, LOC110729213, AUR62038029, LOC110740230, AUR62019340, AUR62024839

MapMan bin: RNA biosynthesis > organelle machinery > transcriptional regulation > basal transcription factor (Sigma)
Identifier: 15.6.2.1
Parent bin: RNA biosynthesis > organelle machinery > transcriptional regulation
